Protein homeostasis > proteolysis > metallopeptidase activities > FtsH endopeptidase activities > FtsH plastidial protease complexes > component FtsH7/9
Zoysia japonica ssp. nagirizaki, MapMan bin assignment (PLAZA 5.0)

Identifier: 19.4.5.8.2.2
Parent bin: Protein homeostasis > proteolysis > metallopeptidase activities > FtsH endopeptidase activities > FtsH plastidial protease complexes

Genes assigned to this bin (1):
- Zjn_sc00007.1.g10710.1.sm.mkhc
